# Protein modification > phosphorylation > protein kinase (CDC7)

Organism: Tripterygium wilfordii
Source: MapMan bin assignment (PLAZA 5.0)

Genes assigned to this bin (1):
- TWI60G0774

Identifier: 18.4.10
Parent bin: Protein modification > phosphorylation
